Organism: Rattus norvegicus (translated from human by orthology)
Evidence: text mining, prediction, high-throughput screens or automatic expansion of pathway diagrams; not curated as such by hand

Text-mined or predicted regulation:
1. Transcription factors without a cited paper, each regulates transcription of [this gene product]: A0A8I5ZMQ8, Egr1, Esr1, Hnf4a, Prdm14 [PAZAR, DoRothEA confidence D]; Foxa1 [ARACNe-GTEx, PAZAR, DoRothEA confidence D]; Tfap2c [ARACNe-GTEx, JASPAR, PAZAR, DoRothEA confidence B]; Zeb1 [ENCODE-proximal]

Target: Kdf1
Identifier: Q6AY88
Protein name: Keratinocyte differentiation factor 1